Organism: Rattus norvegicus (translated from human by orthology)
Evidence: text mining, prediction, high-throughput screens or automatic expansion of pathway diagrams; not curated as such by hand

Text-mined or predicted regulation:
- Transcription factors without a cited paper, each regulates transcription of [this gene product]: A0A8I5ZMQ8, Egr1, Esr1, Fos, Foxa1, Mitf, Tfap2c [PAZAR, DoRothEA confidence D]; Zfp263 [PAZAR, ReMap, DoRothEA confidence B]

Target: Pgbd5
Identifier: D3ZSZ4